Organism: Aspergillus versicolor CBS 583.65. Proteins placed by automatic annotation (unreviewed entries).

Member: glutamate synthase (NADH) (EC 1.4.1.14). Genes: ASPVEDRAFT_32696 (A0A1L9PXZ4)
  2 L-glutamate + NAD(+) = L-glutamine + 2-oxoglutarate + NADH + H(+) [RHEA:13753]

Pathway: nitrogen metabolism (energy metabolism) in Aspergillus versicolor CBS 583.65.
